Leucobacter sp. isolate H4 (Dengtongchu/Genome-metabolic-model): Glutamate metabolism
Organism: Leucobacter sp.
7 reactions and 8 genes.
The model file names no subsystems; reactions are grouped by the subsystem or pathway that their identifiers have in BiGG, VMH, KEGG or MetaCyc, so a group may be only a fragment of its pathway.

reaction | equation | compartment | EC | gene rule | PMID
Glutaminase | L-Glutamine + H2O => L-Glutamate + Ammonium | periplasm | 1.4.1.13, 1.4.7.1, 3.5.1.2, 3.5.1.38, 4.3.3.6, 6.3.4.2, 6.3.5.2, 6.3.5.4, 6.3.5.5 | XPP26463_1 | -
UDP N acetylglucosamine diphosphorylase | N-Acetyl-D-glucosamine 1-phosphate + H+ + UTP <=> Diphosphate + UDP-N-acetyl-D-galactosamine | cytosol | 2.7.7.23 | - | -
Glutamine synthetase | ATP + L-Glutamate + Ammonium => ADP + L-Glutamine + H+ + Phosphate | cytosol | 6.3.1.2 | XPP25936_1 or XPP25938_1 or XPP26134_1 | -
Glutamate synthase  NADH2 | 2-Oxoglutarate + L-Glutamine + H+ + NADH => 2 L-Glutamate + NAD+ | cytosol | 1.4.1.14 | XPP25821_1 | -
Glutamate Decarboxylase | L-Glutamate + H+ => 4-Aminobutanoate + CO2 | cytosol | 4.1.1.15 | XPP27206_1 | -
Glutamate dehydrogenase (NADP) | L-Glutamate + H2O + NADP+ <=> 2-Oxoglutarate + H+ + NADPH + Ammonium | cytosol | 1.4.1.13, 1.4.1.3, 1.4.1.4 | XPP27484_1 | -
Glutamate synthase (NADPH) | 2-Oxoglutarate + L-Glutamine + H+ + NADPH => 2 L-Glutamate + NADP+ | cytosol | 1.4.1.13 | XPP25821_1 and XPP25822_1 | -